Purine nucleoside salvage in Streptobacillus felis

Class: Purine metabolism. Proteins placed by automatic annotation (unreviewed entries).

Other members. Genes: HP397_01150 (A0A7Z0PEA1)
